A KEGG organism pathway
Organism: Luteibacter sp. E-22 (Prokaryotes > Bacteria > other Gammaproteobacteria > Luteibacter)
Derived from the reference map by orthology, which does not show that the pathway is active here.
Only part of this genome's gene assignments is listed here.

## Reactions
Starch => D-Glucose 1-phosphate. Starch + Orthophosphate <=> Amylose + D-Glucose 1-phosphate (R02111, EC 2.4.1.1). Catalysed by 4-alpha-glucanotransferase: malQ (ACN9M2_07210).
D-Glucose 1-phosphate <=> D-Glucose 6-phosphate (R08639, EC 5.4.2.2). Catalysed by phosphoglucomutase: pgm (ACN9M2_10310).
Maltose => D-Glucose + Amylose. Amylose + n D-Glucose <=> n Maltose (R05196, EC 2.4.1.25). Catalysed by 4-alpha-glucanotransferase: malQ.

Name of this pathway: Starch and sucrose metabolism - Luteibacter sp. E-22
KEGG pathway luz00500
Class: Metabolism > Carbohydrate metabolism
